Organism: Pocillopora damicornis. Proteins placed by automatic annotation (unreviewed entries).

Other members. Genes: pdam_00009701 (A0A3M6TP82), pdam_00002432 (A0A3M6USN5)

Pathway: glycogen metabolism (glycan biosynthesis) in Pocillopora damicornis.
